A KEGG organism pathway
Organism: Zophobihabitans entericus (Prokaryotes > Bacteria > other Gammaproteobacteria > Zophobihabitans)
The steps and any description are KEGG's general ones. This genome's genes are matched to them by orthology.

## Reaction sequence 1
1) 5-Phospho-alpha-D-ribose 1-diphosphate + L-Glutamine => 5-Phosphoribosylamine. 5-Phosphoribosylamine + Diphosphate + L-Glutamate <=> L-Glutamine + 5-Phospho-alpha-D-ribose 1-diphosphate + H2O (R01072, EC 2.4.2.14). Catalysed by amidophosphoribosyltransferase: purF (IPMB12_02425).
2) 5-Phosphoribosylamine => 5'-Phosphoribosylglycinamide. ATP + 5-Phosphoribosylamine + Glycine <=> ADP + Orthophosphate + 5'-Phosphoribosylglycinamide (R04144, EC 6.3.4.13). Catalysed by phosphoribosylamine---glycine ligase: purD (IPMB12_02170).
3) 5'-Phosphoribosylglycinamide => 5'-Phosphoribosyl-N-formylglycinamide. 10-Formyltetrahydrofolate + 5'-Phosphoribosylglycinamide <=> Tetrahydrofolate + 5'-Phosphoribosyl-N-formylglycinamide (R04325, EC 2.1.2.2). Catalysed by phosphoribosylglycinamide formyltransferase 1: purN (IPMB12_07260).
4) 5'-Phosphoribosyl-N-formylglycinamide => 2-(Formamido)-N1-(5'-phosphoribosyl)acetamidine. ATP + 5'-Phosphoribosyl-N-formylglycinamide + L-Glutamine + H2O <=> ADP + Orthophosphate + 2-(Formamido)-N1-(5'-phosphoribosyl)acetamidine + L-Glutamate (R04463, EC 6.3.5.3). Catalysed by phosphoribosylformylglycinamidine synthase: purL (IPMB12_05025).
5) 2-(Formamido)-N1-(5'-phosphoribosyl)acetamidine => Aminoimidazole ribotide. ATP + 2-(Formamido)-N1-(5'-phosphoribosyl)acetamidine <=> ADP + Orthophosphate + Aminoimidazole ribotide (R04208, EC 6.3.3.1). Catalysed by phosphoribosylformylglycinamidine cyclo-ligase: purM (IPMB12_07265).
6) Aminoimidazole ribotide => 5-Carboxyamino-1-(5-phospho-D-ribosyl)imidazole. ATP + Aminoimidazole ribotide + HCO3- <=> ADP + Orthophosphate + 5-Carboxyamino-1-(5-phospho-D-ribosyl)imidazole (R07404, EC 6.3.4.18). Catalysed by 5-(carboxyamino)imidazole ribonucleotide synthase: purK (IPMB12_09430).
7) 5-Carboxyamino-1-(5-phospho-D-ribosyl)imidazole <=> 1-(5-Phospho-D-ribosyl)-5-amino-4-imidazolecarboxylate (R07405, EC 5.4.99.18). Catalysed by 5-(carboxyamino)imidazole ribonucleotide mutase: purE (IPMB12_09425).
8) 1-(5-Phospho-D-ribosyl)-5-amino-4-imidazolecarboxylate <=> 1-(5'-Phosphoribosyl)-5-amino-4-(N-succinocarboxamide)-imidazole. ATP + 1-(5-Phospho-D-ribosyl)-5-amino-4-imidazolecarboxylate + L-Aspartate <=> ADP + Orthophosphate + 1-(5'-Phosphoribosyl)-5-amino-4-(N-succinocarboxamide)-imidazole (R04591, EC 6.3.2.6). Catalysed by phosphoribosylaminoimidazole-succinocarboxamide synthase: purC (IPMB12_09690).
9) 1-(5'-Phosphoribosyl)-5-amino-4-(N-succinocarboxamide)-imidazole <=> 1-(5'-Phosphoribosyl)-5-amino-4-imidazolecarboxamide. 1-(5'-Phosphoribosyl)-5-amino-4-(N-succinocarboxamide)-imidazole <=> Fumarate + 1-(5'-Phosphoribosyl)-5-amino-4-imidazolecarboxamide (R04559, EC 4.3.2.2). Catalysed by adenylosuccinate lyase: purB (IPMB12_05890).
10) 1-(5'-Phosphoribosyl)-5-amino-4-imidazolecarboxamide => 1-(5'-Phosphoribosyl)-5-formamido-4-imidazolecarboxamide. 10-Formyltetrahydrofolate + 1-(5'-Phosphoribosyl)-5-amino-4-imidazolecarboxamide <=> Tetrahydrofolate + 1-(5'-Phosphoribosyl)-5-formamido-4-imidazolecarboxamide (R04560, EC 2.1.2.3). Catalysed by phosphoribosylaminoimidazolecarboxamide formyltransferase / IMP cyclohydrolase: purH (IPMB12_02175).
11) 1-(5'-Phosphoribosyl)-5-formamido-4-imidazolecarboxamide <=> IMP. IMP + H2O <=> 1-(5'-Phosphoribosyl)-5-formamido-4-imidazolecarboxamide (R01127, EC 3.5.4.10). Catalysed by phosphoribosylaminoimidazolecarboxamide formyltransferase / IMP cyclohydrolase: purH.

## Reaction sequence 2
1) IMP => Xanthosine 5'-phosphate. IMP + NAD+ + H2O <=> Xanthosine 5'-phosphate + NADH + H+ (R01130, EC 1.1.1.205). Catalysed by IMP dehydrogenase: guaB (IPMB12_08890).
2) Xanthosine 5'-phosphate => GMP. ATP + Xanthosine 5'-phosphate + Ammonia <=> AMP + Diphosphate + GMP (R01230, EC 6.3.5.2). Catalysed by GMP synthase (glutamine-hydrolysing): guaA (IPMB12_06335). Alternatively: ATP + Xanthosine 5'-phosphate + L-Glutamine + H2O <=> AMP + Diphosphate + GMP + L-Glutamate (R01231, EC 6.3.5.2). Catalysed by GMP synthase (glutamine-hydrolysing): guaA.
3) GMP <=> GDP. ATP + GMP <=> ADP + GDP (R00332, EC 2.7.4.8). Catalysed by guanylate kinase: gmk (IPMB12_07465).
4) GDP <=> GTP. ATP + GDP <=> ADP + GTP (R00330, EC 2.7.4.6). Catalysed by nucleoside-diphosphate kinase: ndk (IPMB12_05310).

## Reaction sequence 3
1) IMP => N6-(1,2-Dicarboxyethyl)-AMP. GTP + IMP + L-Aspartate <=> GDP + Orthophosphate + N6-(1,2-Dicarboxyethyl)-AMP (R01135, EC 6.3.4.4). Catalysed by adenylosuccinate synthase: IPMB12_01745.
2) N6-(1,2-Dicarboxyethyl)-AMP => AMP. N6-(1,2-Dicarboxyethyl)-AMP <=> Fumarate + AMP (R01083, EC 4.3.2.2). Catalysed by adenylosuccinate lyase: purB.
3) AMP <=> ADP. ATP + AMP <=> 2 ADP (R00127, EC 2.7.4.3). Catalysed by adenylate kinase: adk (IPMB12_03075).
4) ADP <=> ATP. ATP + NDP <=> ADP + Nucleoside triphosphate (R00331, EC 2.7.4.6). Catalysed by nucleoside-diphosphate kinase: ndk.

## Reaction sequence 4
1) ADP => dADP. dADP + Thioredoxin disulfide + H2O <=> Thioredoxin + ADP (R02017, EC 1.17.4.1). Catalysed by ribonucleoside-diphosphate reductase alpha chain: nrdA (IPMB12_11385); ribonucleoside-diphosphate reductase beta chain: nrdB (IPMB12_11390).
2) dADP <=> dATP. ATP + dADP <=> ADP + dATP (R01137, EC 2.7.4.6). Catalysed by nucleoside-diphosphate kinase: ndk.
3) New starting compound: GDP => dGDP. dGDP + Thioredoxin disulfide + H2O <=> GDP + Thioredoxin (R02019, EC 1.17.4.1). Catalysed by ribonucleoside-diphosphate reductase alpha chain: nrdA; ribonucleoside-diphosphate reductase beta chain: nrdB.
4) dGDP <=> dGTP. ATP + dGDP <=> ADP + dGTP (R01857, EC 2.7.4.6). Catalysed by nucleoside-diphosphate kinase: ndk.
5) New starting compound: CDP => dCDP. dCDP + Thioredoxin disulfide + H2O <=> Thioredoxin + CDP (R02024, EC 1.17.4.1). Catalysed by ribonucleoside-diphosphate reductase alpha chain: nrdA; ribonucleoside-diphosphate reductase beta chain: nrdB.
6) dCDP => dCTP. ATP + dCDP <=> ADP + dCTP (R02326, EC 2.7.4.6). Catalysed by nucleoside-diphosphate kinase: ndk.
7) New starting compound: UDP => dUDP. dUDP + Thioredoxin disulfide + H2O <=> Thioredoxin + UDP (R02018, EC 1.17.4.1). Catalysed by ribonucleoside-diphosphate reductase alpha chain: nrdA; ribonucleoside-diphosphate reductase beta chain: nrdB.
8) dUDP => dUTP. ATP + dUDP <=> ADP + dUTP (R02331, EC 2.7.4.6). Catalysed by nucleoside-diphosphate kinase: ndk.

## Reaction sequence 5 (genes listed for only part of it)
1) AMP => IMP. Reaction R00181. No gene is listed for this step.
2) IMP => Inosine. IMP + H2O <=> Inosine + Orthophosphate (R01126, EC 3.1.3.5). Catalysed by 5'-nucleotidase: IPMB12_11090; 5'-nucleotidase / UDP-sugar diphosphatase: IPMB12_01005, IPMB12_09260.
3) From the substrate of step 1: AMP => Adenosine. AMP + H2O <=> Adenosine + Orthophosphate (R00183, EC 3.1.3.5). Catalysed by 5'-nucleotidase: IPMB12_11090; 5'-nucleotidase / UDP-sugar diphosphatase: IPMB12_01005, IPMB12_09260.
4) Adenosine => Inosine. Adenosine + H2O <=> Inosine + Ammonia (R01560, EC 3.5.4.4). Catalysed by purine-nucleoside/S-methyl-5'-thioadenosine phosphorylase / adenosine deaminase: pgeF (IPMB12_09225).
5) Inosine <=> Hypoxanthine. Inosine + Orthophosphate <=> Hypoxanthine + alpha-D-Ribose 1-phosphate (R01863, EC 2.4.2.1). Catalysed by purine-nucleoside phosphorylase: deoD (IPMB12_05430); purine-nucleoside/S-methyl-5'-thioadenosine phosphorylase / adenosine deaminase: pgeF.
6) Hypoxanthine => Xanthine. Reaction R01768 or R01769. No gene is listed for this step.
7) Xanthine => Urate. Reaction R02103 or R02107. No gene is listed for this step.

## Reaction sequence 6 (genes listed for only part of it)
1) GMP => Guanosine. GMP + H2O <=> Guanosine + Orthophosphate (R01227, EC 3.1.3.5). Catalysed by 5'-nucleotidase: IPMB12_11090; 5'-nucleotidase / UDP-sugar diphosphatase: IPMB12_01005, IPMB12_09260.
2) Guanosine <=> Guanine. Guanosine + Orthophosphate <=> Guanine + alpha-D-Ribose 1-phosphate (R02147, EC 2.4.2.1). Catalysed by purine-nucleoside phosphorylase: deoD; purine-nucleoside/S-methyl-5'-thioadenosine phosphorylase / adenosine deaminase: pgeF.
3) Guanine => Xanthine. Reaction R01676. No gene is listed for this step.
4) Xanthine => Urate. Reaction R02103 or R02107. No gene is listed for this step.

## Further reactions
  D-Ribose 5-phosphate => 5-Phospho-alpha-D-ribose 1-diphosphate. ATP + D-Ribose 5-phosphate <=> AMP + 5-Phospho-alpha-D-ribose 1-diphosphate (R01049, EC 2.7.6.1). Catalysed by ribose-phosphate pyrophosphokinase: IPMB12_05135.
  1-(5'-Phosphoribosyl)-5-amino-4-imidazolecarboxamide <=> 5-Amino-4-imidazolecarboxyamide. 1-(5'-Phosphoribosyl)-5-amino-4-imidazolecarboxamide + Diphosphate <=> 5-Amino-4-imidazolecarboxyamide + 5-Phospho-alpha-D-ribose 1-diphosphate (R04378, EC 2.4.2.7). Catalysed by adenine phosphoribosyltransferase: apt (IPMB12_10370).
  AMP => Adenine. AMP + H2O <=> Adenine + D-Ribose 5-phosphate (R00182, EC 3.2.2.4). Catalysed by pyrimidine/purine-5'-nucleotide nucleosidase: IPMB12_01065.
  Adenine => Hypoxanthine. Adenine + H2O <=> Hypoxanthine + Ammonia (R01244, EC 3.5.4.2). Catalysed by adenine deaminase: ade (IPMB12_08440), IPMB12_08445.
  Hypoxanthine => IMP. IMP + Diphosphate <=> Hypoxanthine + 5-Phospho-alpha-D-ribose 1-diphosphate (R01132, EC 2.4.2.8). Catalysed by hypoxanthine phosphoribosyltransferase: hpt (IPMB12_04245).
  Adenine <=> Deoxyadenosine. Deoxyadenosine + Orthophosphate <=> Adenine + 2-Deoxy-D-ribose 1-phosphate (R02557, EC 2.4.2.1). Catalysed by purine-nucleoside phosphorylase: deoD.
  dAMP <=> dADP. ATP + dAMP <=> ADP + dADP (R01547, EC 2.7.4.3). Catalysed by adenylate kinase: adk.
  dAMP <=> Deoxyadenosine. dAMP + H2O <=> Deoxyadenosine + Orthophosphate (R02088, EC 3.1.3.5, 3.1.3.89). Catalysed by 5'-nucleotidase: IPMB12_11090; 5'-deoxynucleotidase: yfbR (IPMB12_04360); 5'-nucleotidase / UDP-sugar diphosphatase: IPMB12_01005, IPMB12_09260.
  Deoxyinosine <=> Hypoxanthine. Deoxyinosine + Orthophosphate <=> Hypoxanthine + 2-Deoxy-D-ribose 1-phosphate (R02748, EC 2.4.2.1). Catalysed by purine-nucleoside phosphorylase: deoD.
  AMP <=> Adenine. AMP + Diphosphate <=> Adenine + 5-Phospho-alpha-D-ribose 1-diphosphate (R00190, EC 2.4.2.7). Catalysed by adenine phosphoribosyltransferase: apt.
  Inosine => Hypoxanthine. Inosine + H2O <=> Hypoxanthine + D-Ribose (R01770, EC 3.2.2.2). Catalysed by inosine/uridine nucleosidase: IPMB12_04025.
  Adenosine <=> Adenine. Adenosine + Orthophosphate <=> Adenine + alpha-D-Ribose 1-phosphate (R01561, EC 2.4.2.1). Catalysed by purine-nucleoside phosphorylase: deoD; purine-nucleoside/S-methyl-5'-thioadenosine phosphorylase / adenosine deaminase: pgeF.
  Xanthine => Xanthosine 5'-phosphate. Xanthosine 5'-phosphate + Diphosphate <=> Xanthine + 5-Phospho-alpha-D-ribose 1-diphosphate (R02142, EC 2.4.2.22, 2.4.2.8). Catalysed by hypoxanthine phosphoribosyltransferase: hpt; xanthine phosphoribosyltransferase: gpt (IPMB12_06545).
  Xanthosine 5'-phosphate => Xanthosine. Xanthosine 5'-phosphate + H2O <=> Xanthosine + Orthophosphate (R02719, EC 3.1.3.5). Catalysed by 5'-nucleotidase: IPMB12_11090; 5'-nucleotidase / UDP-sugar diphosphatase: IPMB12_01005, IPMB12_09260.
  Xanthosine <=> Xanthine. Xanthosine + Orthophosphate <=> Xanthine + alpha-D-Ribose 1-phosphate (R02297, EC 2.4.2.1). Catalysed by purine-nucleoside phosphorylase: deoD.
  Carbamoyl phosphate => HCO3- + Ammonia. ATP + Ammonia + HCO3- <=> ADP + Carbamoyl phosphate + H2O (R00150, EC 2.7.2.2). Catalysed by carbamate kinase: IPMB12_01925.
  P1,P4-Bis(5'-adenosyl)tetraphosphate => ADP. P1,P4-Bis(5'-adenosyl)tetraphosphate + H2O <=> 2 ADP (R00125, EC 3.6.1.41). Catalysed by bis(5'-nucleosyl)-tetraphosphatase (symmetrical): apaH (IPMB12_08155).
  ATP => AMP. ATP + H2O <=> AMP + Diphosphate (R00087, EC 3.6.1.9). Catalysed by nucleoside triphosphate diphosphatase: mazG (IPMB12_07710).
  ATP => 3',5'-Cyclic AMP. ATP <=> 3',5'-Cyclic AMP + Diphosphate (R00089, EC 4.6.1.1). Catalysed by adenylate cyclase, class 1: IPMB12_08905.
  3',5'-Cyclic AMP => AMP. 3',5'-Cyclic AMP + H2O <=> AMP (R00191, EC 3.1.4.53). Catalysed by 3',5'-cyclic-AMP phosphodiesterase: cpdA (IPMB12_07910).
  ATP => dATP. ATP + Formate <=> dATP + CO2 + H2O (R11634, EC 1.1.98.6). Catalysed by ribonucleoside-triphosphate reductase (formate): nrdD (IPMB12_05080).
  Guanine => GMP. GMP + Diphosphate <=> Guanine + 5-Phospho-alpha-D-ribose 1-diphosphate (R01229, EC 2.4.2.22, 2.4.2.8). Catalysed by hypoxanthine phosphoribosyltransferase: hpt; xanthine phosphoribosyltransferase: gpt.
  dGTP => dGMP. dGTP + H2O <=> dGMP + Diphosphate (R01855, EC 3.6.1.-). Catalysed by XTP/dITP diphosphohydrolase: IPMB12_09280.
  dGMP <=> Deoxyguanosine. dGMP + H2O <=> Deoxyguanosine + Orthophosphate (R01968, EC 3.1.3.5, 3.1.3.89). Catalysed by 5'-nucleotidase: IPMB12_11090; 5'-deoxynucleotidase: yfbR; 5'-nucleotidase / UDP-sugar diphosphatase: IPMB12_01005, IPMB12_09260.
  dGMP <=> dGDP. ATP + dGMP <=> ADP + dGDP (R02090, EC 2.7.4.8). Catalysed by guanylate kinase: gmk.
  N6-Succino-2-amino-2'-deoxyadenylate => dZMP. N6-Succino-2-amino-2'-deoxyadenylate <=> dZMP + Fumarate (R12851, EC 4.3.2.2). Catalysed by adenylosuccinate lyase: purB.
  dZMP => dZDP. dZMP + ATP <=> dZDP + ADP (R12852, EC 2.7.4.8). Catalysed by guanylate kinase: gmk.
  dZDP => dZTP. dZDP + ATP <=> dZTP + ADP (R12853, EC 2.7.4.6). Catalysed by nucleoside-diphosphate kinase: ndk.
  Deoxyguanosine <=> Guanine. Deoxyguanosine + Orthophosphate <=> Guanine + 2-Deoxy-D-ribose 1-phosphate (R01969, EC 2.4.2.1). Catalysed by purine-nucleoside phosphorylase: deoD.
  dGTP => Deoxyguanosine. dGTP + H2O <=> Deoxyguanosine + Triphosphate (R01856, EC 3.1.5.1). Catalysed by dGTPase: dgt (IPMB12_09435).
  GTP => GMP. GTP + H2O <=> GMP + Diphosphate (R00426, EC 3.6.1.9). Catalysed by nucleoside triphosphate diphosphatase: mazG.
  GTP => Guanosine 3'-diphosphate 5'-triphosphate. ATP + GTP <=> AMP + Guanosine 3'-diphosphate 5'-triphosphate (R00429, EC 2.7.6.5). Catalysed by GTP pyrophosphokinase: relA (IPMB12_00315); GTP diphosphokinase / guanosine-3',5'-bis(diphosphate) 3'-diphosphatase: spoT (IPMB12_07455).
  Guanosine 3'-diphosphate 5'-triphosphate <=> Guanosine 3',5'-bis(diphosphate). Guanosine 3'-diphosphate 5'-triphosphate + H2O <=> Guanosine 3',5'-bis(diphosphate) + Orthophosphate (R03409, EC 3.6.1.11, 3.6.1.40). Catalysed by exopolyphosphatase / guanosine-5'-triphosphate,3'-diphosphate pyrophosphatase: ppx (IPMB12_10605).
  Guanosine 3',5'-bis(diphosphate) <=> GDP. Guanosine 3',5'-bis(diphosphate) + H2O <=> GDP + Diphosphate (R00336, EC 3.1.7.2). Catalysed by GTP diphosphokinase / guanosine-3',5'-bis(diphosphate) 3'-diphosphatase: spoT.
  GTP => 3',5'-Cyclic GMP. GTP <=> 3',5'-Cyclic GMP + Diphosphate (R00434, EC 4.6.1.1). Catalysed by adenylate cyclase, class 1: IPMB12_08905.
  GTP => dGTP. GTP + Formate <=> dGTP + CO2 + H2O (R11633, EC 1.1.98.6). Catalysed by ribonucleoside-triphosphate reductase (formate): nrdD.
  IDP <=> ITP. ATP + IDP <=> ADP + ITP (R00722, EC 2.7.4.6). Catalysed by nucleoside-diphosphate kinase: ndk.
  ITP => IMP. ITP + H2O <=> IMP + Diphosphate (R00720, EC 3.6.1.66). Catalysed by XTP/dITP diphosphohydrolase: IPMB12_09280; nucleoside triphosphate diphosphatase: mazG.
  ADP-ribose => D-Ribose 5-phosphate. ADP-ribose + H2O <=> AMP + D-Ribose 5-phosphate (R01054, EC 3.6.1.13, 3.6.1.-). Catalysed by ADP-ribose diphosphatase: nudF (IPMB12_07905).
  alpha-D-Ribose 1-phosphate <=> D-Ribose 5-phosphate (R01057, EC 5.4.2.2, 5.4.2.7). Catalysed by phosphoglucomutase: IPMB12_08885; phosphopentomutase: deoB (IPMB12_10015).
  XTP => Xanthosine 5'-phosphate. XTP + H2O <=> Xanthosine 5'-phosphate + Diphosphate (R02720, EC 3.6.1.66). Catalysed by XTP/dITP diphosphohydrolase: IPMB12_09280.
  dIDP <=> dITP. ATP + dIDP <=> ADP + dITP (R03530, EC 2.7.4.6). Catalysed by nucleoside-diphosphate kinase: ndk.
  dITP => 2'-Deoxyinosine 5'-phosphate. dITP + H2O <=> 2'-Deoxyinosine 5'-phosphate + Diphosphate (R03531, EC 3.6.1.66). Catalysed by XTP/dITP diphosphohydrolase: IPMB12_09280.

This pathway is Purine metabolism - Zophobihabitans entericus.
KEGG pathway orb00230
Class: Metabolism > Nucleotide metabolism

## Modules complete in this genome
  De novo purine biosynthesis, PRPP + glutamine => IMP (M00048)
  Adenine ribonucleotide biosynthesis, IMP => ADP,ATP (M00049)
  Guanine ribonucleotide biosynthesis, IMP => GDP,GTP (M00050)
  Deoxyribonucleotide biosynthesis, ADP/GDP/CDP/UDP => dATP/dGTP/dCTP/dUTP (M00053)
  PRPP biosynthesis, ribose-5P => PRPP (M00005)
